AMP biosynthesis via de novo pathway in Duncaniella freteri

Class: Purine metabolism. Proteins placed by automatic annotation (unreviewed entries).

Sub-pathway: AMP from IMP
Step 1 of 2: adenylosuccinate synthase (EC 6.3.4.4). Genes: purA (EZ315_09410, A0A4Z0V9V8)
  IMP + L-aspartate + GTP = N(6)-(1,2-dicarboxyethyl)-AMP + GDP + phosphate + 2 H(+) [RHEA:15753]
Step 2 of 2: adenylosuccinate lyase (EC 4.3.2.2). Genes: EZ315_01095 (A0A4Z0V2J6)
  N(6)-(1,2-dicarboxyethyl)-AMP = fumarate + AMP [RHEA:16853]
  (2S)-2-[5-amino-1-(5-phospho-beta-D-ribosyl)imidazole-4-carboxamido]succinate = 5-amino-1-(5-phospho-beta-D-ribosyl)imidazole-4-carboxamide + fumarate [RHEA:23920]
